# Fanconi anemia pathway - Anopheles albimanus
KEGG pathway aali03460
Organism: Anopheles albimanus (Eukaryotes > Animals > Insects > Diptera)
The steps and any description are KEGG's general ones. This genome's genes are matched to them by orthology.
Class: Genetic Information Processing > Replication and repair

The Fanconi anemia pathway is required for the efficient repair of damaged DNA, especially interstrand cross-links (ICLs). DNA ICL is directly recognized by FANCM and associated proteins, that recruit the FA core complex. The FA core complex monoubiquitinates FANCD2 and FANCI. The monoubiquitinated FANCD2/FANCI becomes an active form and interacts with a series of DNA repair proteins and facilitates downstream repair pathways. Fanconi anemia is caused by mutations in one of at least 13 FA genes and is characterized by congenital growth abnormalities, bone marrow failure and cancer predisposition.

Interactions and regulation (reference wiring, genes placed by orthology)
* Key: -> activation, -| inhibition, => induced expression, =| repressed expression, --- binding, -+- dissociation, ..> indirect effect, -/- lost interaction, ... state change.
* 118466699 [ATR] phosphorylates FANCI
* 118465211 [HES1] ubiquitinates FANCI and Fancd2
* Top3beta/Top3alpha --- RpA-70/RPA2/118469040 [RPA3]

Genes
* 118466699: serine/threonine-protein kinase ATR-like [K06640; EC 2.7.11.1]
* 118465211: enhancer of split mbeta protein-like [K06054]
* 118462973: WD repeat-containing protein 48 homolog isoform X1 [K15361]
* FANCI (118456211): Fanconi anemia group I protein-like isoform X1 [K10895]
* Fancd2 (118467878): LOW QUALITY PROTEIN: Fanconi anemia group D2 protein homolog [K10891]
* 118457215: DNA repair protein RAD51 homolog 3-like [K10870]
* spn-A (118457552): DNA repair protein RAD51 homolog A-like [K04482]
* Mlh1 (118463300): DNA mismatch repair protein Mlh1-like [K08734]
* Pms2 (118462649): mismatch repair endonuclease PMS2-like [K10858]
* Rev1 (118467468): DNA repair protein REV1-like [K03515; EC 2.7.7.-]
* DNApol-eta (118461985): DNA polymerase eta-like [K03509; EC 2.7.7.7]
* PolI (118468307): DNA polymerase iota-like [K03510; EC 2.7.7.7]
* Top3beta (118456426): DNA topoisomerase 3-beta-like [K03165; EC 5.6.2.1]
* Top3alpha (118461879): DNA topoisomerase 3-alpha-like [K03165; EC 5.6.2.1]
* RpA-70 (118459620): replication protein A 70 kDa DNA-binding subunit-like [K07466]
* RPA2 (118458898): replication protein A 32 kDa subunit-like [K10739]
* 118469040: uncharacterized protein LOC118469040 isoform X1 [K10740]
* mus81 (118457942): crossover junction endonuclease MUS81-like [K08991; EC 3.1.22.-]
* mms4 (118459502): crossover junction endonuclease EME1-like [K10882; EC 3.1.22.-]
* mei-9 (118460092): DNA repair endonuclease XPF-like [K10848; EC 3.1.-.-]
* Ercc1 (118460877): DNA excision repair protein ERCC-1-like [K10849]
* slx1 (118468963): structure-specific endonuclease subunit SLX1 homolog isoform X1 [K15078; EC 3.6.1.-]
